A KEGG organism pathway
Organism: Georgenia wutianyii (Prokaryotes > Bacteria > Actinomycetota > Georgenia)
The steps and any description are KEGG's general ones. This genome's genes are matched to them by orthology.
Only part of this genome's gene assignments is listed here.

Reactions
  Acylglycerone phosphate => O-Alkylglycerone phosphate. Acylglycerone phosphate + Long-chain alcohol <=> O-Alkylglycerone phosphate + Long-chain acid anion (R04311, EC 2.5.1.26). Catalysed by alkyldihydroxyacetonephosphate synthase: FE251_08820.

The pathway described above: Ether lipid metabolism - Georgenia wutianyii
KEGG pathway gez00565
Class: Metabolism > Lipid metabolism
